Pathway: Non-homologous end-joining - Meyerozyma guilliermondii
KEGG pathway pgu03450
Organism: Meyerozyma guilliermondii (Eukaryotes > Fungi > Ascomycetes > Pichiomycetes)
Projected from a reference pathway through KEGG orthologs, so not all of it need apply to this organism.
Class: Genetic Information Processing > Replication and repair

Genes:
- PGUG_01869: hypothetical protein [K10884]
- PGUG_00037: hypothetical protein [K10885]
- PGUG_01394: hypothetical protein [K10887; EC 3.1.-.-]
- PGUG_02983: hypothetical protein [K10777; EC 6.5.1.1]
- PGUG_00649: hypothetical protein [K10866; EC 3.6.-.-]
- PGUG_04191: hypothetical protein [K10865]
- PGUG_00960: hypothetical protein [K04799; EC 3.1.-.-]
